RNA biosynthesis > RNA polymerase II-dependent transcription > transcription co-activation > SAGA complex
Malus domestica, MapMan bin assignment (PLAZA 5.0)

Identifier: 15.3.4.3
Parent bin: RNA biosynthesis > RNA polymerase II-dependent transcription > transcription co-activation
Child terms with annotated genes: RNA biosynthesis > RNA polymerase II-dependent transcription > transcription co-activation > SAGA complex > HAT histone acetyltransferase module (15); RNA biosynthesis > RNA polymerase II-dependent transcription > transcription co-activation > SAGA complex > DUB histone deubiquitinating module (12); RNA biosynthesis > RNA polymerase II-dependent transcription > transcription co-activation > SAGA complex > SPT recruitment module (11); RNA biosynthesis > RNA polymerase II-dependent transcription > transcription co-activation > SAGA complex > component CHR5 (2)

RNA biosynthesis > RNA polymerase II-dependent transcription > transcription co-activation > SAGA complex > HAT histone acetyltransferase module (15):
- MD00G1057900
- MD02G1084500
- MD02G1256900
- MD03G1143400
- MD07G1063600
- MD09G1022400
- MD09G1125800
- MD09G1125900
- MD10G1193500
- MD10G1336800
- MD11G1164200
- MD15G1211900
- MD17G1021800
- MD17G1021900
- MD17G1115800

RNA biosynthesis > RNA polymerase II-dependent transcription > transcription co-activation > SAGA complex > DUB histone deubiquitinating module (12):
MD00G1139400, MD02G1020200, MD03G1063100, MD08G1052900, MD09G1011100, MD11G1066600, MD11G1066800, MD11G1071300, MD11G1152800, MD11G1153100, MD15G1042700, MD15G1163000

RNA biosynthesis > RNA polymerase II-dependent transcription > transcription co-activation > SAGA complex > SPT recruitment module (11):
MD02G1132600, MD02G1287100, MD04G1047300, MD05G1096600, MD08G1128500, MD09G1178000, MD10G1103000, MD15G1108000, MD15G1245900, MD16G1035300, MD17G1148700

RNA biosynthesis > RNA polymerase II-dependent transcription > transcription co-activation > SAGA complex > component CHR5 (2):
MD03G1168800 MD11G1194800
